NOSTRIN mediated eNOS trafficking

Organism: Danio rerio
Source: Reactome R-DRE-203641; GO: nitric oxide metabolic process (GO:0046209)

Inferred computationally, by protein orthology, from the curated human pathway; names of forms and residue numbers follow that pathway's proteins.

Evidence (PubMed): 12446846, 16234328, 12842859, 16722822

Parent pathway: Metabolism of nitric oxide: NOS3 activation and regulation

Steps in order:

Step 1: eNOS:Caveolin-1:NOSTRIN:dynamin-2 complex binds N-WASP
Equation: eNOS:Caveolin-1:NOSTRIN:Dynamin-2 [plasma membrane] + wasla [cytosol] -> eNOS:Caveolin-1:NOSTRIN:dynamin-2:N-WASP [plasma membrane]
Enzyme or catalyst: eNOS:Caveolin-1:NOSTRIN:Dynamin-2 [plasma membrane], cargo adaptor activity (active unit: NOSTRIN homotrimer)
Where:
  eNOS:Caveolin-1:NOSTRIN:Dynamin-2 = complex of palmitoylated, myristoylated eNOS dimer, dnm2b, CAV1, NOSTRIN homotrimer
  palmitoylated, myristoylated eNOS dimer = complex of 2 FAD(3-), 2 Ghost homologue of 2xPalmC-MyrG-NOS3, 2 ferroheme, Zn2+, 2 FMN
  ferroheme = ferroheme b(2-)
  NOSTRIN homotrimer = complex of 3 nostrin
  eNOS:Caveolin-1:NOSTRIN:dynamin-2:N-WASP = complex of palmitoylated, myristoylated eNOS dimer, dnm2b, CAV1, NOSTRIN homotrimer, wasla
Evidence (PubMed): 16234328, 16722822, 16807357
Leads to: step 2

Step 2: NOSTRIN mediated translocation of eNOS from plasma membrane
Equation: eNOS:Caveolin-1:NOSTRIN:dynamin-2:N-WASP [plasma membrane] -> eNOS:Caveolin-1:NOSTRIN:dynamin-2:N-WASP [endocytic vesicle membrane]
Evidence (PubMed): 16807357

Members (4): cav1, dnm2b, nostrin, wasla